Organism: Sorghum bicolor
Source: PlantRegMap
Method: promoter scan with the factor's binding motif, no further support

Genes with the motif in their promoter (281):
Sobic.005G225700, Sobic.004G103500, Sobic.007G120800, Sobic.002G352900, Sobic.002G305300, Sobic.006G127700, Sobic.003G045800, Sobic.002G154501, Sobic.006G257600, Sobic.005G061066, Sobic.001G340400, Sobic.004G252250, Sobic.006G247300, Sobic.005G081500, Sobic.002G175700, Sobic.005G048250, Sobic.009G093800, Sobic.005G033400, Sobic.002G287201, Sobic.009G222100, Sobic.001G138500, Sobic.005G022600, Sobic.001G263900, Sobic.003G275100, Sobic.002G393400,
Sobic.008G041500, Sobic.009G224000, Sobic.009G019900, Sobic.005G207300, Sobic.010G218200, Sobic.005G153900, Sobic.002G112500, Sobic.002G236000, Sobic.007G043200, Sobic.007G060800, Sobic.010G060400, Sobic.005G076200, Sobic.002G065400, Sobic.002G338400, Sobic.007G063800, Sobic.003G010500, Sobic.005G219900, Sobic.009G243400, Sobic.003G048500, Sobic.002G190300, Sobic.003G325900, Sobic.007G068200, Sobic.002G199900, Sobic.003G250160, Sobic.006G017200,
Sobic.003G160300, Sobic.004G195800, Sobic.003G386900, Sobic.008G024400, Sobic.004G296800, Sobic.009G046100, Sobic.008G137100, Sobic.001G280300, Sobic.003G184732, Sobic.002G265500, Sobic.002G122300, Sobic.001G486700, Sobic.004G123600, Sobic.010G096400, Sobic.002G258500, Sobic.009G074900, Sobic.009G258500, Sobic.002G302500, Sobic.005G033700, Sobic.005G203000, Sobic.002G390900, Sobic.003G251800, Sobic.003G256400, Sobic.001G132500, Sobic.001G377300,
Sobic.009G059500, Sobic.010G063033, Sobic.001G050100, Sobic.002G184900, Sobic.008G124400, Sobic.006G039900, Sobic.001G199500, Sobic.K044418, Sobic.007G047200, Sobic.002G047900, Sobic.004G282301, Sobic.005G110433, Sobic.009G022100, Sobic.007G121900, Sobic.004G187600, Sobic.006G009900, Sobic.010G254700, Sobic.001G358200, Sobic.007G090418, Sobic.001G050000, Sobic.003G289900, Sobic.004G181000, Sobic.005G112000, Sobic.005G144300, Sobic.005G127500,
Sobic.002G363466, Sobic.008G073400, Sobic.001G270700, Sobic.002G201500, Sobic.001G207400, Sobic.010G035600, Sobic.004G024600, Sobic.009G110700, Sobic.006G080500, Sobic.009G022200, Sobic.003G213000, Sobic.003G421300, Sobic.003G116700, Sobic.009G125100, Sobic.002G001500, Sobic.002G287100, Sobic.004G153200, Sobic.010G144050, Sobic.002G242500, Sobic.005G199700, Sobic.001G276300, Sobic.007G061300, Sobic.010G112401, Sobic.010G221400, Sobic.001G011000,
Sobic.003G415100, Sobic.007G049900, Sobic.003G230500, Sobic.009G075000, Sobic.007G163433, Sobic.002G244100, Sobic.005G149650, Sobic.002G428100, Sobic.001G117000, Sobic.009G026600, Sobic.001G387700, Sobic.006G210700, Sobic.010G135450, Sobic.001G197200, Sobic.010G058400, Sobic.006G089700, Sobic.001G283200, Sobic.003G005600, Sobic.002G128700, Sobic.002G386400, Sobic.008G000600, Sobic.002G133150, Sobic.009G178100, Sobic.002G100100, Sobic.009G241600,
Sobic.004G085300, Sobic.009G208600, Sobic.005G099100, Sobic.008G052000, Sobic.001G469300, Sobic.001G383350, Sobic.005G081200, Sobic.008G123350, Sobic.006G216900, Sobic.006G124700, Sobic.004G332000, Sobic.002G028632, Sobic.004G027150, Sobic.008G007300, Sobic.001G103600, Sobic.003G401400, Sobic.002G249650, Sobic.010G045200, Sobic.001G237500, Sobic.003G013400, Sobic.002G349900, Sobic.004G153900, Sobic.001G505600, Sobic.004G316100, Sobic.001G103500,
Sobic.005G097800, Sobic.008G153600, Sobic.004G070800, Sobic.004G057200, Sobic.001G305550, Sobic.010G114700, Sobic.005G202101, Sobic.002G066000, Sobic.007G072166, Sobic.002G092400, Sobic.004G082900, Sobic.001G135800, Sobic.002G126900, Sobic.006G199300, Sobic.007G017100, Sobic.003G034100, Sobic.010G258400, Sobic.009G142700, Sobic.002G218400, Sobic.005G089700, Sobic.007G029400, Sobic.006G202600, Sobic.008G006700, Sobic.005G103900, Sobic.007G211300,
Sobic.004G013900, Sobic.007G204000, Sobic.008G035900, Sobic.010G094400, Sobic.001G124900, Sobic.002G115100, Sobic.008G086700, Sobic.003G315500, Sobic.005G132033, Sobic.010G106300, Sobic.003G319850, Sobic.002G332200, Sobic.002G430700, Sobic.001G199400, Sobic.002G429000, Sobic.005G080600, Sobic.002G288500, Sobic.007G205900, Sobic.001G010900, Sobic.009G158000, Sobic.006G099650, Sobic.005G225100, Sobic.005G025900, Sobic.005G048300, Sobic.010G108100,
Sobic.001G264901, Sobic.002G318300, Sobic.004G007133, Sobic.001G252300, Sobic.010G133275, Sobic.005G074300, Sobic.002G188200, Sobic.003G128100, Sobic.009G106800, Sobic.006G164300, Sobic.002G289300, Sobic.003G387200, Sobic.001G505500, Sobic.002G351400, Sobic.003G357800, Sobic.009G038501, Sobic.007G002900, Sobic.004G006966, Sobic.004G051100, Sobic.009G025000, Sobic.003G393500, Sobic.007G136900, Sobic.001G181100, Sobic.005G081400, Sobic.002G248600,
Sobic.001G068800, Sobic.001G535601, Sobic.002G115700, Sobic.K044403, Sobic.002G220300, Sobic.002G178000, Sobic.006G093100, Sobic.008G110700, Sobic.009G170800, Sobic.002G195200, Sobic.009G110600, Sobic.006G174000, Sobic.002G128750, Sobic.003G394200, Sobic.007G207300, Sobic.001G432550, Sobic.004G357500, Sobic.006G225400, Sobic.010G193900, Sobic.008G143100, Sobic.003G409300, Sobic.010G167200, Sobic.008G167400, Sobic.005G085200, Sobic.005G133233,
Sobic.006G060601, Sobic.006G072701, Sobic.003G000200, Sobic.005G207000, Sobic.004G279500, Sobic.001G324400

Regulon: Sobic.002G251700 targets
